A KEGG organism pathway
Organism: Staphylococcus pasteuri (Prokaryotes > Bacteria > Bacilli > Staphylococcus)
Projected from a reference pathway through KEGG orthologs, so not all of it need apply to this organism.

Reaction sequence 1
1) Acetyl-[acyl-carrier protein] + Malonyl-[acyl-carrier protein] => Acetoacetyl-[acp]. Acetyl-[acyl-carrier protein] + Malonyl-[acyl-carrier protein] <=> Acetoacetyl-[acp] + CO2 + Acyl-carrier protein (R04355, EC 2.3.1.179). Catalysed by 3-oxoacyl-[acyl-carrier-protein] synthase II: STP1_2059.
2) Acetoacetyl-[acp] <=> (3R)-3-Hydroxybutanoyl-[acyl-carrier protein]. (3R)-3-Hydroxybutanoyl-[acyl-carrier protein] + NADP+ <=> Acetoacetyl-[acp] + NADPH + H+ (R04533, EC 1.1.1.100). Catalysed by 3-oxoacyl-[acyl-carrier protein] reductase: STP1_2262, STP1_2310.
3) (3R)-3-Hydroxybutanoyl-[acyl-carrier protein] <=> But-2-enoyl-[acyl-carrier protein]. (3R)-3-Hydroxybutanoyl-[acyl-carrier protein] <=> But-2-enoyl-[acyl-carrier protein] + H2O (R04428, EC 4.2.1.59). Catalysed by 3-hydroxyacyl-[acyl-carrier-protein] dehydratase: fabZ (STP1_0533).
4) But-2-enoyl-[acyl-carrier protein] <=> Butyryl-[acp]. Butyryl-[acp] + NAD+ <=> But-2-enoyl-[acyl-carrier protein] + NADH + H+ (R04429, EC 1.3.1.9). Catalysed by enoyl-[acyl-carrier protein] reductase I: STP1_2080. Alternatively: Butyryl-[acp] + NADP+ <=> But-2-enoyl-[acyl-carrier protein] + NADPH + H+ (R04430, EC 1.3.1.10). Catalysed by enoyl-[acyl-carrier protein] reductase I: STP1_2080.
5) Butyryl-[acp] + Malonyl-[acyl-carrier protein] => 3-Oxohexanoyl-[acp]. Butyryl-[acp] + Malonyl-[acyl-carrier protein] <=> 3-Oxohexanoyl-[acp] + CO2 + Acyl-carrier protein (R04952, EC 2.3.1.179). Catalysed by 3-oxoacyl-[acyl-carrier-protein] synthase II: STP1_2059.
6) 3-Oxohexanoyl-[acp] <=> (3R)-3-Hydroxyhexanoyl-[acyl-carrier protein]. (3R)-3-Hydroxyhexanoyl-[acyl-carrier protein] + NADP+ <=> 3-Oxohexanoyl-[acp] + NADPH + H+ (R04953, EC 1.1.1.100). Catalysed by 3-oxoacyl-[acyl-carrier protein] reductase: STP1_2262, STP1_2310.
7) (3R)-3-Hydroxyhexanoyl-[acyl-carrier protein] <=> trans-Hex-2-enoyl-[acp]. (3R)-3-Hydroxyhexanoyl-[acyl-carrier protein] <=> trans-Hex-2-enoyl-[acp] + H2O (R04954, EC 4.2.1.59). Catalysed by 3-hydroxyacyl-[acyl-carrier-protein] dehydratase: fabZ.
8) trans-Hex-2-enoyl-[acp] <=> Hexanoyl-[acp]. Hexanoyl-[acp] + NAD+ <=> trans-Hex-2-enoyl-[acp] + NADH + H+ (R04955, EC 1.3.1.9). Catalysed by enoyl-[acyl-carrier protein] reductase I: STP1_2080. Alternatively: Hexanoyl-[acp] + NADP+ <=> trans-Hex-2-enoyl-[acp] + NADPH + H+ (R04956, EC 1.3.1.10). Catalysed by enoyl-[acyl-carrier protein] reductase I: STP1_2080.
9) Hexanoyl-[acp] + Malonyl-[acyl-carrier protein] => 3-Oxooctanoyl-[acp]. Hexanoyl-[acp] + Malonyl-[acyl-carrier protein] <=> 3-Oxooctanoyl-[acp] + CO2 + Acyl-carrier protein (R04957, EC 2.3.1.179). Catalysed by 3-oxoacyl-[acyl-carrier-protein] synthase II: STP1_2059.
10) 3-Oxooctanoyl-[acp] <=> (3R)-3-Hydroxyoctanoyl-[acyl-carrier protein]. (3R)-3-Hydroxyoctanoyl-[acyl-carrier protein] + NADP+ <=> 3-Oxooctanoyl-[acp] + NADPH + H+ (R04536, EC 1.1.1.100). Catalysed by 3-oxoacyl-[acyl-carrier protein] reductase: STP1_2262, STP1_2310.
11) (3R)-3-Hydroxyoctanoyl-[acyl-carrier protein] <=> trans-Oct-2-enoyl-[acp]. (3R)-3-Hydroxyoctanoyl-[acyl-carrier protein] <=> trans-Oct-2-enoyl-[acp] + H2O (R04537, EC 4.2.1.59). Catalysed by 3-hydroxyacyl-[acyl-carrier-protein] dehydratase: fabZ.
12) trans-Oct-2-enoyl-[acp] <=> Octanoyl-[acp]. Octanoyl-[acp] + NAD+ <=> trans-Oct-2-enoyl-[acp] + NADH + H+ (R04958, EC 1.3.1.9). Catalysed by enoyl-[acyl-carrier protein] reductase I: STP1_2080. Alternatively: Octanoyl-[acp] + NADP+ <=> trans-Oct-2-enoyl-[acp] + NADPH + H+ (R04959, EC 1.3.1.10). Catalysed by enoyl-[acyl-carrier protein] reductase I: STP1_2080.
13) Octanoyl-[acp] + Malonyl-[acyl-carrier protein] => 3-Oxodecanoyl-[acp]. Octanoyl-[acp] + Malonyl-[acyl-carrier protein] <=> 3-Oxodecanoyl-[acp] + CO2 + Acyl-carrier protein (R04960, EC 2.3.1.179). Catalysed by 3-oxoacyl-[acyl-carrier-protein] synthase II: STP1_2059.
14) 3-Oxodecanoyl-[acp] <=> (3R)-3-Hydroxydecanoyl-[acyl-carrier protein]. (3R)-3-Hydroxydecanoyl-[acyl-carrier protein] + NADP+ <=> 3-Oxodecanoyl-[acp] + NADPH (R04534, EC 1.1.1.100). Catalysed by 3-oxoacyl-[acyl-carrier protein] reductase: STP1_2262, STP1_2310.
15) (3R)-3-Hydroxydecanoyl-[acyl-carrier protein] <=> trans-Dec-2-enoyl-[acp]. (3R)-3-Hydroxydecanoyl-[acyl-carrier protein] <=> trans-Dec-2-enoyl-[acp] + H2O (R04535, EC 4.2.1.59). Catalysed by 3-hydroxyacyl-[acyl-carrier-protein] dehydratase: fabZ.
16) trans-Dec-2-enoyl-[acp] <=> Decanoyl-[acp]. Decanoyl-[acp] + NAD+ <=> trans-Dec-2-enoyl-[acp] + NADH + H+ (R04961, EC 1.3.1.9). Catalysed by enoyl-[acyl-carrier protein] reductase I: STP1_2080. Alternatively: Decanoyl-[acp] + NADP+ <=> trans-Dec-2-enoyl-[acp] + NADPH + H+ (R04962, EC 1.3.1.10). Catalysed by enoyl-[acyl-carrier protein] reductase I: STP1_2080.
17) Decanoyl-[acp] + Malonyl-[acyl-carrier protein] => 3-Oxododecanoyl-[acp]. Decanoyl-[acp] + Malonyl-[acyl-carrier protein] <=> 3-Oxododecanoyl-[acp] + CO2 + Acyl-carrier protein (R04963, EC 2.3.1.179). Catalysed by 3-oxoacyl-[acyl-carrier-protein] synthase II: STP1_2059.
18) 3-Oxododecanoyl-[acp] <=> (3R)-3-Hydroxydodecanoyl-[acyl-carrier protein]. (3R)-3-Hydroxydodecanoyl-[acyl-carrier protein] + NADP+ <=> 3-Oxododecanoyl-[acp] + NADPH + H+ (R04964, EC 1.1.1.100). Catalysed by 3-oxoacyl-[acyl-carrier protein] reductase: STP1_2262, STP1_2310.
19) (3R)-3-Hydroxydodecanoyl-[acyl-carrier protein] <=> trans-Dodec-2-enoyl-[acp]. (3R)-3-Hydroxydodecanoyl-[acyl-carrier protein] <=> trans-Dodec-2-enoyl-[acp] + H2O (R04965, EC 4.2.1.59). Catalysed by 3-hydroxyacyl-[acyl-carrier-protein] dehydratase: fabZ.
20) trans-Dodec-2-enoyl-[acp] <=> Dodecanoyl-[acyl-carrier protein]. Dodecanoyl-[acyl-carrier protein] + NAD+ <=> trans-Dodec-2-enoyl-[acp] + NADH + H+ (R04724, EC 1.3.1.9). Catalysed by enoyl-[acyl-carrier protein] reductase I: STP1_2080. Alternatively: Dodecanoyl-[acyl-carrier protein] + NADP+ <=> trans-Dodec-2-enoyl-[acp] + NADPH + H+ (R04725, EC 1.3.1.10). Catalysed by enoyl-[acyl-carrier protein] reductase I: STP1_2080.
21) Dodecanoyl-[acyl-carrier protein] + Malonyl-[acyl-carrier protein] => 3-Oxotetradecanoyl-[acp]. Dodecanoyl-[acyl-carrier protein] + Malonyl-[acyl-carrier protein] <=> 3-Oxotetradecanoyl-[acp] + CO2 + Acyl-carrier protein (R04726, EC 2.3.1.179). Catalysed by 3-oxoacyl-[acyl-carrier-protein] synthase II: STP1_2059.
22) 3-Oxotetradecanoyl-[acp] <=> (3R)-3-Hydroxytetradecanoyl-[acyl-carrier protein]. (3R)-3-Hydroxytetradecanoyl-[acyl-carrier protein] + NADP+ <=> 3-Oxotetradecanoyl-[acp] + NADPH + H+ (R04566, EC 1.1.1.100). Catalysed by 3-oxoacyl-[acyl-carrier protein] reductase: STP1_2262, STP1_2310.
23) (3R)-3-Hydroxytetradecanoyl-[acyl-carrier protein] <=> trans-Tetradec-2-enoyl-[acp]. (3R)-3-Hydroxytetradecanoyl-[acyl-carrier protein] <=> trans-Tetradec-2-enoyl-[acp] + H2O (R04568, EC 4.2.1.59). Catalysed by 3-hydroxyacyl-[acyl-carrier-protein] dehydratase: fabZ.
24) trans-Tetradec-2-enoyl-[acp] <=> Tetradecanoyl-[acp]. Tetradecanoyl-[acp] + NAD+ <=> trans-Tetradec-2-enoyl-[acp] + NADH + H+ (R04966, EC 1.3.1.9). Catalysed by enoyl-[acyl-carrier protein] reductase I: STP1_2080. Alternatively: Tetradecanoyl-[acp] + NADP+ <=> trans-Tetradec-2-enoyl-[acp] + NADPH + H+ (R04967, EC 1.3.1.10). Catalysed by enoyl-[acyl-carrier protein] reductase I: STP1_2080.
25) Tetradecanoyl-[acp] + Malonyl-[acyl-carrier protein] => 3-Oxohexadecanoyl-[acp]. Tetradecanoyl-[acp] + Malonyl-[acyl-carrier protein] <=> 3-Oxohexadecanoyl-[acp] + CO2 + Acyl-carrier protein (R04968, EC 2.3.1.179). Catalysed by 3-oxoacyl-[acyl-carrier-protein] synthase II: STP1_2059.
26) 3-Oxohexadecanoyl-[acp] <=> (3R)-3-Hydroxypalmitoyl-[acyl-carrier protein]. (3R)-3-Hydroxypalmitoyl-[acyl-carrier protein] + NADP+ <=> 3-Oxohexadecanoyl-[acp] + NADPH + H+ (R04543, EC 1.1.1.100). Catalysed by 3-oxoacyl-[acyl-carrier protein] reductase: STP1_2262, STP1_2310.
27) (3R)-3-Hydroxypalmitoyl-[acyl-carrier protein] <=> trans-Hexadec-2-enoyl-[acp]. (3R)-3-Hydroxypalmitoyl-[acyl-carrier protein] <=> trans-Hexadec-2-enoyl-[acp] + H2O (R04544, EC 4.2.1.59). Catalysed by 3-hydroxyacyl-[acyl-carrier-protein] dehydratase: fabZ.
28) trans-Hexadec-2-enoyl-[acp] <=> Hexadecanoyl-[acp]. Hexadecanoyl-[acp] + NAD+ <=> trans-Hexadec-2-enoyl-[acp] + NADH + H+ (R04969, EC 1.3.1.9). Catalysed by enoyl-[acyl-carrier protein] reductase I: STP1_2080. Alternatively: Hexadecanoyl-[acp] + NADP+ <=> trans-Hexadec-2-enoyl-[acp] + NADPH + H+ (R04970, EC 1.3.1.10). Catalysed by enoyl-[acyl-carrier protein] reductase I: STP1_2080.

Reaction sequence 2 (genes listed for only part of it)
1) Acetyl-CoA <=> Malonyl-CoA. ATP + Acetyl-CoA + HCO3- <=> ADP + Orthophosphate + Malonyl-CoA (R00742, EC 6.4.1.2). Catalysed by acetyl-CoA carboxylase, biotin carboxylase subunit: STP1_0102, STP1_0178; acetyl-CoA carboxylase carboxyl transferase subunit alpha: STP1_0259; acetyl-CoA carboxylase carboxyl transferase subunit beta: STP1_0260; acetyl-CoA carboxylase biotin carboxyl carrier protein: STP1_0103, STP1_0179.
2) Malonyl-CoA => Malonyl-[acyl-carrier protein]. Malonyl-CoA + Acyl-carrier protein <=> CoA + Malonyl-[acyl-carrier protein] (R01626, EC 2.3.1.39). Catalysed by [acyl-carrier-protein] S-malonyltransferase: STP1_2261.
3) From the substrate of step 1: Acetyl-CoA => Acetyl-[acyl-carrier protein]. Reaction R01624. No gene is listed for this step.
4) Acetyl-[acyl-carrier protein] + Malonyl-[acyl-carrier protein] => Acetoacetyl-[acp]. Reaction R04355 (STP1_2059), as in step 1 of reaction sequence 1.
* Alternative to steps 3-4: Acetyl-CoA + Malonyl-[acyl-carrier protein] => Acetoacetyl-[acp]. Acetyl-CoA + Malonyl-[acyl-carrier protein] <=> Acetoacetyl-[acp] + CoA + CO2 (R10707, EC 2.3.1.180). Catalysed by 3-oxoacyl-[acyl-carrier-protein] synthase III: STP1_2058.

Further reactions
* Acyl-[acyl-carrier protein] + Malonyl-[acyl-carrier protein] => 3-Oxoacyl-[acyl-carrier protein]. Acyl-[acyl-carrier protein] + Malonyl-[acyl-carrier protein] <=> 3-Oxoacyl-[acyl-carrier protein] + CO2 + Acyl-carrier protein (R02768, EC 2.3.1.179). Catalysed by 3-oxoacyl-[acyl-carrier-protein] synthase II: STP1_2059.
* 3-Oxoacyl-[acyl-carrier protein] <=> (3R)-3-Hydroxyacyl-[acyl-carrier protein]. (3R)-3-Hydroxyacyl-[acyl-carrier protein] + NADP+ <=> 3-Oxoacyl-[acyl-carrier protein] + NADPH + H+ (R02767, EC 1.1.1.100). Catalysed by 3-oxoacyl-[acyl-carrier protein] reductase: STP1_2262, STP1_2310.
* (3R)-3-Hydroxyacyl-[acyl-carrier protein] <=> trans-2,3-Dehydroacyl-[acyl-carrier protein]. (3R)-3-Hydroxyacyl-[acyl-carrier protein] <=> trans-2,3-Dehydroacyl-[acyl-carrier protein] + H2O (R10208, EC 4.2.1.59). Catalysed by 3-hydroxyacyl-[acyl-carrier-protein] dehydratase: fabZ.
* trans-2,3-Dehydroacyl-[acyl-carrier protein] <=> Acyl-[acyl-carrier protein]. Acyl-[acyl-carrier protein] + NAD+ <=> trans-2,3-Dehydroacyl-[acyl-carrier protein] + NADH + H+ (R01403, EC 1.3.1.9). Catalysed by enoyl-[acyl-carrier protein] reductase I: STP1_2080.
* trans-2,3-Dehydroacyl-[acyl-carrier protein] <=> Acyl-[acyl-carrier protein]. Acyl-[acyl-carrier protein] + NADP+ <=> trans-2,3-Dehydroacyl-[acyl-carrier protein] + NADPH + H+ (R01404, EC 1.3.1.10). Catalysed by enoyl-[acyl-carrier protein] reductase I: STP1_2080.
* Hexadecanoyl-[acp] + Malonyl-[acyl-carrier protein] => 3-Oxostearoyl-[acp]. Hexadecanoyl-[acp] + Malonyl-[acyl-carrier protein] <=> 3-Oxostearoyl-[acp] + Acyl-carrier protein + CO2 (R07762, EC 2.3.1.179). Catalysed by 3-oxoacyl-[acyl-carrier-protein] synthase II: STP1_2059.
* 3-Oxostearoyl-[acp] <=> (3R)-3-Hydroxyoctadecanoyl-[acyl-carrier protein]. 3-Oxostearoyl-[acp] + NADPH + H+ <=> (3R)-3-Hydroxyoctadecanoyl-[acyl-carrier protein] + NADP+ (R07763, EC 1.1.1.100). Catalysed by 3-oxoacyl-[acyl-carrier protein] reductase: STP1_2262, STP1_2310.
* (3R)-3-Hydroxyoctadecanoyl-[acyl-carrier protein] <=> (2E)-Octadecenoyl-[acp]. (3R)-3-Hydroxyoctadecanoyl-[acyl-carrier protein] <=> (2E)-Octadecenoyl-[acp] + H2O (R07764, EC 2.3.1.-, 4.2.1.-). Catalysed by 3-hydroxyacyl-[acyl-carrier-protein] dehydratase: fabZ.
* (2E)-Octadecenoyl-[acp] <=> Octadecanoyl-[acyl-carrier protein]. (2E)-Octadecenoyl-[acp] + NADH + H+ <=> Octadecanoyl-[acyl-carrier protein] + NAD+ (R07765, EC 1.3.1.9). Catalysed by enoyl-[acyl-carrier protein] reductase I: STP1_2080.

Other genes on the map
* STP1_2263: acyl carrier protein [K02078]

Compounds on the reference map, across all species
Acetyl-CoA; Malonyl-CoA; Palmitoyl-CoA; Acyl-[acyl-carrier protein]; Acyl-carrier protein; Hexadecanoic acid; Malonate; Long-chain fatty acid; 3-Oxoacyl-[acyl-carrier protein]; trans-2,3-Dehydroacyl-[acyl-carrier protein]; (9Z)-Octadecenoic acid; Oleoyl-[acyl-carrier protein]; Malonyl-[acyl-carrier protein]; (3R)-3-Hydroxyacyl-[acyl-carrier protein]; Octadecanoic acid; Decanoic acid; Dodecanoic acid; Long-chain acyl-CoA; Acetyl-[acyl-carrier protein]; Octadecanoyl-[acyl-carrier protein]; cis-Dec-3-enoyl-[acp]; But-2-enoyl-[acyl-carrier protein]; (3R)-3-Hydroxybutanoyl-[acyl-carrier protein]; (3R)-3-Hydroxydecanoyl-[acyl-carrier protein]; (3R)-3-Hydroxyoctanoyl-[acyl-carrier protein]; (3R)-3-Hydroxypalmitoyl-[acyl-carrier protein]; (3R)-3-Hydroxytetradecanoyl-[acyl-carrier protein]; Dodecanoyl-[acyl-carrier protein]; Acetoacetyl-[acp]; Butyryl-[acp]; 3-Oxohexanoyl-[acp]; (3R)-3-Hydroxyhexanoyl-[acyl-carrier protein]; trans-Hex-2-enoyl-[acp]; Hexanoyl-[acp]; 3-Oxooctanoyl-[acp]; trans-Oct-2-enoyl-[acp]; Octanoyl-[acp]; 3-Oxodecanoyl-[acp]; trans-Dec-2-enoyl-[acp]; Decanoyl-[acp]; 3-Oxododecanoyl-[acp]; (3R)-3-Hydroxydodecanoyl-[acyl-carrier protein]; trans-Dodec-2-enoyl-[acp]; 3-Oxotetradecanoyl-[acp]; trans-Tetradec-2-enoyl-[acp]; Tetradecanoyl-[acp]; 3-Oxohexadecanoyl-[acp]; trans-Hexadec-2-enoyl-[acp]; Hexadecanoyl-[acp]; Octanoic acid; Tetradecanoic acid; (9Z)-Hexadecenoic acid; 3-Oxostearoyl-[acp]; (3R)-3-Hydroxyoctadecanoyl-[acyl-carrier protein]; (2E)-Octadecenoyl-[acp]; Hexadecenoyl-[acyl-carrier protein]; Long-chain acyl-[acyl-carrier protein]; n-7 Unsaturated acyl-[acyl-carrier protein]

This pathway is Fatty acid biosynthesis - Staphylococcus pasteuri.
KEGG pathway spas00061
Class: Metabolism > Lipid metabolism

Modules complete in this genome
* Fatty acid biosynthesis, initiation (M00082)
* Fatty acid biosynthesis, elongation (M00083)

Related pathways
* Citrate cycle (TCA cycle); Fatty acid degradation; Mycolic acid biosynthesis; beta-Alanine metabolism; Glycerolipid metabolism; Glycerophospholipid metabolism; Pyruvate metabolism; Lipoic acid metabolism
